Pathway: Valine, leucine and isoleucine biosynthesis - Limosilactobacillus fermentum F-6
KEGG pathway lff00290
Organism: Limosilactobacillus fermentum F-6 (Prokaryotes > Bacteria > Bacilli > Limosilactobacillus)
Genes are placed on KEGG's reference pathway by orthology. The organism may not use every step.
Class: Metabolism > Amino acid metabolism

Leucine biosynthesis, 2-oxoisovalerate => 2-oxoisocaproate (module M00432, complete in this genome):
(1) 3-Methyl-2-oxobutanoic acid + Acetyl-CoA => alpha-Isopropylmalate. alpha-Isopropylmalate + CoA <=> Acetyl-CoA + 3-Methyl-2-oxobutanoic acid + H2O (R01213, EC 2.3.3.13). Catalysed by 2-isopropylmalate synthase: LBFF_0694.
(2) alpha-Isopropylmalate <=> (2R,3S)-3-Isopropylmalate. alpha-Isopropylmalate <=> 2-Isopropylmaleate + H2O (R03968, EC 4.2.1.33). Catalysed by 3-isopropylmalate/(R)-2-methylmalate dehydratase large subunit: LBFF_1043; 3-isopropylmalate/(R)-2-methylmalate dehydratase small subunit: LBFF_1042. Then: (2R,3S)-3-Isopropylmalate <=> 2-Isopropylmaleate + H2O (R04001, EC 4.2.1.33). Catalysed by 3-isopropylmalate/(R)-2-methylmalate dehydratase large subunit: LBFF_1043; 3-isopropylmalate/(R)-2-methylmalate dehydratase small subunit: LBFF_1042.
(3) (2R,3S)-3-Isopropylmalate => 4-Methyl-2-oxopentanoate. (2R,3S)-3-Isopropylmalate + NAD+ <=> (2S)-2-Isopropyl-3-oxosuccinate + NADH + H+ (R04426, EC 1.1.1.85). Catalysed by 3-isopropylmalate dehydrogenase: LBFF_1044. Then: 4-Methyl-2-oxopentanoate + CO2 <=> (2S)-2-Isopropyl-3-oxosuccinate (R01652). Non-enzymatic.

Valine/isoleucine biosynthesis, pyruvate => valine / 2-oxobutanoate => isoleucine (module M00019, partly present):
(1) Pyruvate => (S)-2-Acetolactate. (S)-2-Acetolactate + CO2 <=> 2 Pyruvate (R00226, EC 2.2.1.6). Catalysed by acetolactate synthase I/II/III large subunit: LBFF_1126.
(2) (S)-2-Acetolactate <=> 3-Hydroxy-3-methyl-2-oxobutanoic acid. Reaction R05071. No gene is listed for this step.
(3) 3-Hydroxy-3-methyl-2-oxobutanoic acid <=> (R)-2,3-Dihydroxy-3-methylbutanoate. Reaction R04440. No gene is listed for this step.
(4) (R)-2,3-Dihydroxy-3-methylbutanoate => 3-Methyl-2-oxobutanoic acid. (R)-2,3-Dihydroxy-3-methylbutanoate <=> 3-Methyl-2-oxobutanoic acid + H2O (R04441, EC 4.2.1.9). Catalysed by dihydroxy-acid dehydratase: LBFF_1048.
(5) 3-Methyl-2-oxobutanoic acid => L-Valine. L-Valine + 2-Oxoglutarate <=> 3-Methyl-2-oxobutanoic acid + L-Glutamate (R01214, EC 2.6.1.42). Catalysed by branched-chain amino acid aminotransferase: LBFF_0371, LBFF_0983.
(6) New starting compound: 2-Oxobutanoate => (S)-2-Aceto-2-hydroxybutanoate. Pyruvate + 2-Oxobutanoate <=> (S)-2-Aceto-2-hydroxybutanoate + CO2 (R08648, EC 2.2.1.6). Catalysed by acetolactate synthase I/II/III large subunit: LBFF_1126.
(7) (S)-2-Aceto-2-hydroxybutanoate <=> (R)-3-Hydroxy-3-methyl-2-oxopentanoate. Reaction R05069. No gene is listed for this step.
(8) (R)-3-Hydroxy-3-methyl-2-oxopentanoate <=> (R)-2,3-Dihydroxy-3-methylpentanoate. Reaction R05068. No gene is listed for this step.
(9) (R)-2,3-Dihydroxy-3-methylpentanoate => (S)-3-Methyl-2-oxopentanoic acid. (R)-2,3-Dihydroxy-3-methylpentanoate <=> (S)-3-Methyl-2-oxopentanoic acid + H2O (R05070, EC 4.2.1.9). Catalysed by dihydroxy-acid dehydratase: LBFF_1048.
(10) (S)-3-Methyl-2-oxopentanoic acid => L-Isoleucine. L-Isoleucine + 2-Oxoglutarate <=> (S)-3-Methyl-2-oxopentanoic acid + L-Glutamate (R02199, EC 2.6.1.42). Catalysed by branched-chain amino acid aminotransferase: LBFF_0371, LBFF_0983.

Isoleucine biosynthesis, pyruvate => 2-oxobutanoate (module M00535, partly present):
(1) Pyruvate => (R)-2-Methylmalate. Reaction R07399. No gene is listed for this step.
(2) (R)-2-Methylmalate => 2-Methylmaleate. (R)-2-Methylmalate <=> 2-Methylmaleate + H2O (R03896, EC 4.2.1.35). Catalysed by 3-isopropylmalate/(R)-2-methylmalate dehydratase large subunit: LBFF_1043; 3-isopropylmalate/(R)-2-methylmalate dehydratase small subunit: LBFF_1042.
(3) 2-Methylmaleate => D-erythro-3-Methylmalate. 2-Methylmaleate + H2O <=> D-erythro-3-Methylmalate (R03898, EC 4.2.1.35). Catalysed by 3-isopropylmalate/(R)-2-methylmalate dehydratase large subunit: LBFF_1043; 3-isopropylmalate/(R)-2-methylmalate dehydratase small subunit: LBFF_1042.
(4) D-erythro-3-Methylmalate => 2-Oxobutanoate. 2-Oxobutanoate + CO2 + NADH + H+ <=> D-erythro-3-Methylmalate + NAD+ (R00994, EC 1.1.1.85). Catalysed by 3-isopropylmalate dehydrogenase: LBFF_1044.

Further reactions:
  L-Leucine <=> 4-Methyl-2-oxopentanoate. L-Leucine + 2-Oxoglutarate <=> 4-Methyl-2-oxopentanoate + L-Glutamate (R01090, EC 2.6.1.42). Catalysed by branched-chain amino acid aminotransferase: LBFF_0371, LBFF_0983.

Modules complete in this genome:
  Leucine biosynthesis, 2-oxoisovalerate => 2-oxoisocaproate (M00432)
